Organism: Brassica oleracea
Source: MapMan bin assignment (PLAZA 5.0)

Genes assigned to this bin (2):
- BolC2t08936H
- BolC2t08937H

MapMan bin: Protein homeostasis > proteolysis > metallopeptidase activities > carboxypeptidase activities > M14-class carboxypeptidase (SOL)
Identifier: 19.4.5.7.2
Parent bin: Protein homeostasis > proteolysis > metallopeptidase activities > carboxypeptidase activities
